alpha-Linolenic acid metabolism - Brettanomyces bruxellensis
KEGG pathway bbrx00592
Organism: Brettanomyces bruxellensis (Eukaryotes > Fungi > Ascomycetes > Pichiomycetes)
Derived from the reference map by orthology, which does not show that the pathway is active here.
Class: Metabolism > Lipid metabolism

[Reactions]
* OPC8-CoA => trans-2-Enoyl-OPC8-CoA. OPC8-CoA + FAD <=> trans-2-Enoyl-OPC8-CoA + FADH2 (R07888, EC 1.3.3.6). Catalysed by acyl-CoA oxidase: BRETT_002165.
* 3-Oxo-OPC8-CoA => OPC6-CoA. OPC6-CoA + Acetyl-CoA <=> CoA + 3-Oxo-OPC8-CoA (R07891, EC 2.3.1.16). Catalysed by acetyl-CoA acyltransferase 1: BRETT_000554.
* OPC6-CoA => trans-2-Enoyl-OPC6-CoA. OPC6-CoA + FAD <=> trans-2-Enoyl-OPC6-CoA + FADH2 (R07892, EC 1.3.3.6). Catalysed by acyl-CoA oxidase: BRETT_002165.
* 3-Oxo-OPC6-CoA => OPC4-CoA. OPC4-CoA + Acetyl-CoA <=> CoA + 3-Oxo-OPC6-CoA (R07895, EC 2.3.1.16). Catalysed by acetyl-CoA acyltransferase 1: BRETT_000554.
* OPC4-CoA => trans-2-Enoyl-OPC4-CoA. OPC4-CoA + FAD <=> trans-2-Enoyl-OPC4-CoA + FADH2 (R07896, EC 1.3.3.6). Catalysed by acyl-CoA oxidase: BRETT_002165.
* 3-Oxo-OPC4-CoA => (+)-7-Isojasmonic acid CoA. (+)-7-Isojasmonic acid CoA + Acetyl-CoA <=> CoA + 3-Oxo-OPC4-CoA (R07899, EC 2.3.1.16). Catalysed by acetyl-CoA acyltransferase 1: BRETT_000554.
* Phosphatidylcholine => (9Z,12Z,15Z)-Octadecatrienoic acid. Phosphatidylcholine + H2O <=> 1-Acyl-sn-glycero-3-phosphocholine + (9Z,12Z,15Z)-Octadecatrienoic acid (R07859, EC 3.1.1.4). Catalysed by TAG lipase / steryl ester hydrolase / phospholipase A2 / LPA acyltransferase: BRETT_000480.
